Organism: Homo sapiens

Predicted complexes listed under this subunit:
[this subunit], RSPH6A [hu.MAP3]

Subunit: MYBPC1